Organism: Secale cereale
Source: MapMan bin assignment (PLAZA 5.0)

Genes assigned to this bin (1):
- GWHGASIY024934

MapMan bin: Coenzyme metabolism > FMN/FAD biosynthesis > riboflavin synthase (RibC)
Identifier: 7.10.8
Parent bin: Coenzyme metabolism > FMN/FAD biosynthesis
